Arginine and proline metabolism - Glutamicibacter creatinolyticus
KEGG pathway gcr00330
Organism: Glutamicibacter creatinolyticus (Prokaryotes > Bacteria > Actinomycetota > Glutamicibacter)
Projected from a reference pathway through KEGG orthologs, so not all of it need apply to this organism.
Class: Metabolism > Amino acid metabolism

Proline biosynthesis, glutamate => proline (module M00015, complete in this genome)
1) L-Glutamate => L-Glutamyl 5-phosphate. ATP + L-Glutamate <=> ADP + L-Glutamyl 5-phosphate (R00239, EC 2.7.2.11). Catalysed by glutamate 5-kinase: proB (GcLGCM259_1593).
2) L-Glutamyl 5-phosphate => L-Glutamate 5-semialdehyde. L-Glutamate 5-semialdehyde + Orthophosphate + NADP+ <=> L-Glutamyl 5-phosphate + NADPH + H+ (R03313, EC 1.2.1.41). Catalysed by glutamate-5-semialdehyde dehydrogenase: proA (GcLGCM259_1592).
3) L-Glutamate 5-semialdehyde <=> (S)-1-Pyrroline-5-carboxylate. L-Glutamate 5-semialdehyde <=> (S)-1-Pyrroline-5-carboxylate + H2O (R03314). Non-enzymatic.
4) (S)-1-Pyrroline-5-carboxylate <=> L-Proline. L-Proline + NADP+ <=> (S)-1-Pyrroline-5-carboxylate + NADPH + H+ (R01251, EC 1.5.1.2). Catalysed by pyrroline-5-carboxylate reductase: proC (GcLGCM259_2217).

Proline degradation, proline => glutamate (module M00970, complete in this genome)
1) L-Proline => (S)-1-Pyrroline-5-carboxylate. L-Proline + Quinone <=> (S)-1-Pyrroline-5-carboxylate + Hydroquinone (R01253, EC 1.5.5.2). Catalysed by RHH-type transcriptional regulator, proline utilization regulon repressor / proline dehydrogenase / delta 1-pyrroline-5-carboxylate dehydrogenase: GcLGCM259_2737.
2) (S)-1-Pyrroline-5-carboxylate <=> L-Glutamate 5-semialdehyde. L-Glutamate 5-semialdehyde <=> (S)-1-Pyrroline-5-carboxylate + H2O (R03314). Non-enzymatic.
3) L-Glutamate 5-semialdehyde => L-Glutamate. L-Glutamate 5-semialdehyde + NADP+ + H2O <=> L-Glutamate + NADPH + H+ (R13148, EC 1.2.1.88). Catalysed by RHH-type transcriptional regulator, proline utilization regulon repressor / proline dehydrogenase / delta 1-pyrroline-5-carboxylate dehydrogenase: GcLGCM259_2737.

Further reactions
- N4-Acetylaminobutanal => 4-Acetamidobutanoate. N4-Acetylaminobutanal + NAD+ + H2O <=> 4-Acetamidobutanoate + NADH + H+ (R05050, EC 1.2.1.3). Catalysed by aldehyde dehydrogenase (NAD+): alkH (GcLGCM259_0055), GcLGCM259_0579.
- (S)-1-Pyrroline-5-carboxylate <=> L-Proline. L-Proline + NAD+ <=> (S)-1-Pyrroline-5-carboxylate + NADH + H+ (R01248, EC 1.5.1.2). Catalysed by pyrroline-5-carboxylate reductase: proC.
- 4-Guanidinobutanamide => 4-Guanidinobutanoate. 4-Guanidinobutanamide + H2O <=> 4-Guanidinobutanoate + Ammonia (R03180, EC 3.5.1.4). Catalysed by amidase: aam (GcLGCM259_0059).
- Putrescine => 4-Aminobutyraldehyde. Putrescine + Oxygen + H2O <=> 4-Aminobutyraldehyde + Ammonia + Hydrogen peroxide (R01151, EC 1.4.3.10). Catalysed by putrescine oxidase: GcLGCM259_2405.
- 4-Aminobutyraldehyde => 4-Aminobutanoate. 4-Aminobutyraldehyde + NADP+ + H2O <=> 4-Aminobutanoate + NADPH + H+ (R01986, EC 1.2.1.3). Catalysed by aldehyde dehydrogenase (NAD+): alkH, GcLGCM259_0579.
- 4-Aminobutyraldehyde => 4-Aminobutanoate. 4-Aminobutyraldehyde + NAD+ + H2O <=> 4-Aminobutanoate + NADH + H+ (R02549, EC 1.2.1.3). Catalysed by aldehyde dehydrogenase (NAD+): alkH, GcLGCM259_0579.
- Putrescine => 4-Aminobutyraldehyde. Putrescine + Pyruvate <=> 4-Aminobutyraldehyde + L-Alanine (R08714, EC 2.6.1.113). Catalysed by putrescine---pyruvate transaminase: GcLGCM259_2820.
- Creatine => Urea + Sarcosine. Creatine + H2O <=> Sarcosine + Urea (R01566, EC 3.5.3.3). Catalysed by creatinase: GcLGCM259_2776, GcLGCM259_2912.
- Creatinine <=> Creatine. Creatinine + H2O <=> Creatine (R01884, EC 3.5.2.10). Catalysed by creatinine amidohydrolase: crnA_1 (GcLGCM259_2772), GcLGCM259_2914.
- L-Glutamate 5-semialdehyde => L-Glutamate. L-Glutamate 5-semialdehyde + NAD+ + H2O <=> L-Glutamate + NADH + H+ (R00245, EC 1.2.1.88). Catalysed by RHH-type transcriptional regulator, proline utilization regulon repressor / proline dehydrogenase / delta 1-pyrroline-5-carboxylate dehydrogenase: GcLGCM259_2737.
- (S)-1-Pyrroline-5-carboxylate => L-Glutamate. (S)-1-Pyrroline-5-carboxylate + NAD+ + 2 H2O <=> L-Glutamate + NADH + H+ (R00707, EC 1.2.1.88). Catalysed by RHH-type transcriptional regulator, proline utilization regulon repressor / proline dehydrogenase / delta 1-pyrroline-5-carboxylate dehydrogenase: GcLGCM259_2737.
- L-1-Pyrroline-3-hydroxy-5-carboxylate => Hydroxyproline. Hydroxyproline + NAD+ <=> L-1-Pyrroline-3-hydroxy-5-carboxylate + NADH + H+ (R03291, EC 1.5.1.2). Catalysed by pyrroline-5-carboxylate reductase: proC.
- L-1-Pyrroline-3-hydroxy-5-carboxylate => Hydroxyproline. Hydroxyproline + NADP+ <=> L-1-Pyrroline-3-hydroxy-5-carboxylate + NADPH + H+ (R03293, EC 1.5.1.2). Catalysed by pyrroline-5-carboxylate reductase: proC.
- L-4-Hydroxyglutamate semialdehyde => L-erythro-4-Hydroxyglutamate. L-erythro-4-Hydroxyglutamate + NADH + H+ <=> L-4-Hydroxyglutamate semialdehyde + NAD+ + H2O (R05051, EC 1.2.1.88). Catalysed by RHH-type transcriptional regulator, proline utilization regulon repressor / proline dehydrogenase / delta 1-pyrroline-5-carboxylate dehydrogenase: GcLGCM259_2737.
- L-erythro-4-Hydroxyglutamate => (4R)-4-Hydroxy-2-oxoglutarate. L-erythro-4-Hydroxyglutamate + 2-Oxoglutarate <=> (4R)-4-Hydroxy-2-oxoglutarate + L-Glutamate (R05052, EC 2.6.1.1). Catalysed by aspartate aminotransferase: GcLGCM259_2104.
- L-1-Pyrroline-3-hydroxy-5-carboxylate => L-erythro-4-Hydroxyglutamate. L-1-Pyrroline-3-hydroxy-5-carboxylate + NAD+ + 2 H2O <=> L-erythro-4-Hydroxyglutamate + NADH + H+ (R04444, EC 1.2.1.88). Catalysed by RHH-type transcriptional regulator, proline utilization regulon repressor / proline dehydrogenase / delta 1-pyrroline-5-carboxylate dehydrogenase: GcLGCM259_2737.
- L-1-Pyrroline-3-hydroxy-5-carboxylate => L-erythro-4-Hydroxyglutamate. L-1-Pyrroline-3-hydroxy-5-carboxylate + NADP+ + 2 H2O <=> L-erythro-4-Hydroxyglutamate + NADPH + H+ (R04445, EC 1.2.1.88). Catalysed by RHH-type transcriptional regulator, proline utilization regulon repressor / proline dehydrogenase / delta 1-pyrroline-5-carboxylate dehydrogenase: GcLGCM259_2737.

Other genes on the map
- gbh (GcLGCM259_0488): Guanidinobutyrase [K25365; EC 3.5.3.7, 3.5.3.10]
- GcLGCM259_2640: Agmatinase [K25365; EC 3.5.3.7, 3.5.3.10]

Modules complete in this genome
- Proline biosynthesis, glutamate => proline (M00015)
- Proline degradation, proline => glutamate (M00970)
